One subsystem of AGORA2 Pseudomonas aeruginosa PA7, a genome-scale metabolic model of Pseudomonas aeruginosa PA7, version 2.01: 5 reactions and 9 genes.
Reactions are grouped by the subsystem they have in other AGORA2 strains.

1. Adenine Phosphoribosyltransferase, EC 2.4.2.7, 2.4.2.8
   Adenine + 5-Phospho-alpha-D-ribose 1-diphosphate -> AMP + Diphosphate  (cytoplasm)
   Genes: PSPA7_RS18025 or B7D75_RS17165 [WP_003153685.1]
   Rhea 16612; KEGG R00190; MetaNetX MNXR95482

2. Guanine Phosphoribosyltransferase, EC 2.4.2.22, 2.4.2.7, 2.4.2.8
   Guanine + 5-Phospho-alpha-D-ribose 1-diphosphate -> GMP + Diphosphate  (cytoplasm)
   Genes: B7D75_RS23940 [WP_003094967.1] or PSPA7_RS25245
   Rhea 25427; KEGG R01229; MetaNetX MNXR100409

3. Hypoxanthine Phosphoribosyltransferase (Hypoxanthine), EC 2.4.2.8
   Hypoxanthine + 5-Phospho-alpha-D-ribose 1-diphosphate -> IMP + Diphosphate  (cytoplasm)
   Genes: PSPA7_RS25245 or B7D75_RS23940 [WP_003094967.1]
   Rhea 17976; KEGG R01132; MetaNetX MNXR100752

4. Uracil-5-carboxylate carboxy-lyase
   H+ + Uracil 5-carboxylate <-> CO2 + uracil  (cytoplasm)
   Genes: PSPA7_RS26855 or mdlC [WP_033997518.1]

5. uracil phosphoribosyltransferase, EC 2.4.2.9
   5-Phospho-alpha-D-ribose 1-diphosphate + uracil -> Diphosphate + UMP  (cytoplasm)
   Genes: (upp [WP_012077374.1] or PSPA7_RS25250 or PSPA7_RS02395) and PSPA7_RS02395
   KEGG R00966; MetaNetX MNXR105142

Subsystem: Nucleotide salvage pathway